Pathway: RNA degradation - Thermoleptolyngbya oregonensis
KEGG pathway tog03018
Organism: Thermoleptolyngbya oregonensis (Prokaryotes > Bacteria > Cyanobacteriota > Thermoleptolyngbya)
The steps and any description are KEGG's general ones. This genome's genes are matched to them by orthology.
Class: Genetic Information Processing > Folding, sorting and degradation

Genes
* HNI00_08920: ribonuclease E/G [K08300; EC 3.1.26.12]
* eno (HNI00_03235): phosphopyruvate hydratase [K01689; EC 4.2.1.11]
* HNI00_00510: polyribonucleotide nucleotidyltransferase [K00962; EC 2.7.7.8]
* HNI00_14375: DEAD/DEAH box helicase [K11927; EC 5.6.2.7]
* HNI00_16735: VacB/RNase II family 3'-5' exoribonuclease [K12573; EC 3.1.13.1]
* HNI00_06115: DEAD/DEAH box helicase [K05592; EC 5.6.2.7]
* recQ (HNI00_19575): DNA helicase RecQ [K03654; EC 5.6.2.4]
* HNI00_20560: ATP-dependent DNA helicase RecQ [K03654; EC 5.6.2.4]
* HNI00_19990: ribonuclease J [K12574; EC 3.1.-.-]
* dnaK (HNI00_15800): molecular chaperone DnaK [K04043]
* dnaK (HNI00_21965): molecular chaperone DnaK [K04043]
* groL (HNI00_03855): chaperonin GroEL [K04077; EC 5.6.1.7]
* groL (HNI00_05750): chaperonin GroEL [K04077; EC 5.6.1.7]
* HNI00_06325: RNA-binding protein hfq [K03666]
* ppk1 (HNI00_14150): polyphosphate kinase 1 [K00937; EC 2.7.4.1]
* ppk1 (HNI00_20685): polyphosphate kinase 1 [K00937; EC 2.7.4.1]
* ppk2 (HNI00_18630): polyphosphate kinase 2 [K22468; EC 2.7.4.34]
